Organism: Pseudoxanthomonas dokdonensis. Proteins placed by automatic annotation (unreviewed entries).

Sub-pathway: L-alanine and anthranilate from L-kynurenine
Step 1 of 1: kynureninase (EC 3.7.1.3). Genes: kynU (ABB29_06100, A0A0R0CZ25)
  3-hydroxy-L-kynurenine + H2O = 3-hydroxyanthranilate + L-alanine + H(+) [RHEA:25143]
  L-kynurenine + H2O = anthranilate + L-alanine + H(+) [RHEA:16813]

Pathway: L-kynurenine degradation (amino-acid degradation) in Pseudoxanthomonas dokdonensis.
